Organism: Brachypodium stacei
Source: PlantRegMap
Method: promoter motif matches that lie in conserved elements or pass the FunTFBS conservation filter

Targets with a functional binding site (FunTFBS) (4):
Brast02G352900, Brast03G012900, Brast03G037200, Brast08G113000

Targets with a motif in a conserved element (34):
Brast01G094400, Brast07G083000, Brast06G074300, Brast09G070000, Brast01G105700, Brast02G361100, Brast03G134300, Brast04G098600, Brast01G185100, Brast05G214600, Brast01G035800, Brast04G108600, Brast01G392900, Brast02G041400, Brast04G187800, Brast04G171200, Brast02G291800, Brast06G053300, Brast05G269200, Brast03G166000, Brast01G080500, Brast09G083400, Brast01G330600, Brast10G008300, Brast04G289700,
Brast02G145300, Brast02G210100, Brast02G338200, Brast04G059200, Brast02G145100, Brast02G098600, Brast02G338300, Brast01G077000, Brast05G031000

Regulon: Brast10G070500 targets
